UMP biosynthesis via de novo pathway in Buchnera aphidicola (Anoecia oenotherae)

Class: Pyrimidine metabolism. Proteins placed by automatic annotation (unreviewed entries).

Sub-pathway: (S)-dihydroorotate from bicarbonate
Step 1 of 3: carbamoyl-phosphate synthase (glutamine-hydrolyzing) (EC 6.3.5.5); glutaminase (EC 3.5.1.2). Genes: carA (D9V65_00595, A0A4D6XUU9)
  hydrogencarbonate + L-glutamine + 2 ATP + H2O = carbamoyl phosphate + L-glutamate + 2 ADP + phosphate + 2 H(+) [RHEA:18633]
  L-glutamine + H2O = L-glutamate + NH4(+) [RHEA:15889]
Step 1 of 3: carbamoyl-phosphate synthase (glutamine-hydrolyzing) (EC 6.3.5.5); carbamoyl-phosphate synthase (ammonia) (EC 6.3.4.16). Genes: carB (D9V65_00590, A0A4D6XXR9)
  hydrogencarbonate + L-glutamine + 2 ATP + H2O = carbamoyl phosphate + L-glutamate + 2 ADP + phosphate + 2 H(+) [RHEA:18633]
  hydrogencarbonate + NH4(+) + 2 ATP = carbamoyl phosphate + 2 ADP + phosphate + 2 H(+) [RHEA:18029]
